Organism: Phaeodactylum tricornutum CCAP 1055/1. Proteins placed by automatic annotation (unreviewed entries).

Sub-pathway: lanosterol from farnesyl diphosphate
Step 1 of 3: squalene synthase (EC 2.5.1.21). Genes: PHATRDRAFT_13160 (B7G0X7)
  2 (2E,6E)-farnesyl diphosphate + NADH + H(+) = squalene + 2 diphosphate + NAD(+) [RHEA:32299]
  2 (2E,6E)-farnesyl diphosphate + NADPH + H(+) = squalene + 2 diphosphate + NADP(+) [RHEA:32295]

Pathway: lanosterol biosynthesis (terpene metabolism) in Phaeodactylum tricornutum CCAP 1055/1.
